Citrate cycle (TCA cycle) - Desmodus rotundus (common vampire bat)
KEGG pathway dro00020
Organism: Desmodus rotundus (common vampire bat) (Eukaryotes > Animals > Mammals > Chiroptera)
Projected from a reference pathway through KEGG orthologs, so not all of it need apply to this organism.
Class: Metabolism > Carbohydrate metabolism

Citrate cycle (TCA cycle, Krebs cycle) (module M00009, complete in this genome):
1. Acetyl-CoA + Oxaloacetate <=> Citrate. Citrate + CoA <=> Acetyl-CoA + H2O + Oxaloacetate (R00351, EC 2.3.3.1). Catalysed by citrate synthase: CS (112319041).
2. Citrate <=> Isocitrate. Citrate <=> cis-Aconitate + H2O (R01325, EC 4.2.1.3). Catalysed by aconitate hydratase: ACO1 (112302735), ACO2 (112321630). Then: Isocitrate <=> cis-Aconitate + H2O (R01900, EC 4.2.1.3). Catalysed by aconitate hydratase: ACO1, ACO2. Alternatively: Citrate <=> Isocitrate (R01324, EC 4.2.1.3). Catalysed by aconitate hydratase: ACO1, ACO2.
3. Isocitrate => 2-Oxoglutarate. Isocitrate + NADP+ <=> Oxalosuccinate + NADPH + H+ (R01899, EC 1.1.1.42). Catalysed by isocitrate dehydrogenase: IDH2 (112306006), IDH1 (112307833). Then: Oxalosuccinate <=> 2-Oxoglutarate + CO2 (R00268, EC 1.1.1.42). Catalysed by isocitrate dehydrogenase: IDH2, IDH1. Alternatively: Isocitrate + NADP+ <=> 2-Oxoglutarate + CO2 + NADPH + H+ (R00267, EC 1.1.1.42). Catalysed by isocitrate dehydrogenase: IDH2, IDH1. Alternatively: Isocitrate + NAD+ <=> 2-Oxoglutarate + CO2 + NADH + H+ (R00709, EC 1.1.1.41). Catalysed by isocitrate dehydrogenase (NAD+): IDH3G (112296332), IDH3B (112303854), IDH3A (112306004).
4. 2-Oxoglutarate + Enzyme N6-(lipoyl)lysine => [Dihydrolipoyllysine-residue succinyltransferase] S-succinyldihydrolipoyllysine. 2-Oxoglutarate + Thiamin diphosphate <=> 3-Carboxy-1-hydroxypropyl-ThPP + CO2 (R00621, EC 1.2.4.2). Catalysed by 2-oxoglutarate dehydrogenase E1 component: OGDHL (112305488), OGDH (112306858). Then: 3-Carboxy-1-hydroxypropyl-ThPP + Enzyme N6-(lipoyl)lysine <=> [Dihydrolipoyllysine-residue succinyltransferase] S-succinyldihydrolipoyllysine + Thiamin diphosphate (R03316, EC 1.2.4.2). Catalysed by 2-oxoglutarate dehydrogenase E1 component: OGDHL, OGDH. Alternatively: 2-Oxoglutarate + Enzyme N6-(lipoyl)lysine <=> [Dihydrolipoyllysine-residue succinyltransferase] S-succinyldihydrolipoyllysine + CO2 (R01700, EC 1.2.4.2). Catalysed by 2-oxoglutarate dehydrogenase E1 component: OGDHL, OGDH.
5. [Dihydrolipoyllysine-residue succinyltransferase] S-succinyldihydrolipoyllysine <=> Succinyl-CoA + Enzyme N6-(dihydrolipoyl)lysine. Succinyl-CoA + Enzyme N6-(dihydrolipoyl)lysine <=> CoA + [Dihydrolipoyllysine-residue succinyltransferase] S-succinyldihydrolipoyllysine (R02570, EC 2.3.1.61). Catalysed by 2-oxoglutarate dehydrogenase E2 component (dihydrolipoamide succinyltransferase): DLST (112311344).
6. Enzyme N6-(dihydrolipoyl)lysine <=> Enzyme N6-(lipoyl)lysine. Enzyme N6-(dihydrolipoyl)lysine + NAD+ <=> Enzyme N6-(lipoyl)lysine + NADH + H+ (R07618, EC 1.8.1.4). Catalysed by dihydrolipoyl dehydrogenase: DLD (112302966).
7. Succinyl-CoA <=> Succinate. GTP + Succinate + CoA <=> GDP + Orthophosphate + Succinyl-CoA (R00432, EC 6.2.1.4). Catalysed by succinyl-CoA synthetase alpha subunit: SUCLG1 (112303026); succinyl-CoA synthetase beta subunit: SUCLG2 (112301211), SUCLA2 (112312042). Alternatively: ITP + Succinate + CoA <=> IDP + Orthophosphate + Succinyl-CoA (R00727, EC 6.2.1.4). Catalysed by succinyl-CoA synthetase alpha subunit: SUCLG1; succinyl-CoA synthetase beta subunit: SUCLG2, SUCLA2.
8. Succinate <=> Fumarate. Quinone + Succinate <=> Hydroquinone + Fumarate (R02164, EC 1.3.5.1). Catalysed by succinate dehydrogenase (ubiquinone) flavoprotein subunit: SDHA (112321014); succinate dehydrogenase (ubiquinone) iron-sulfur subunit: SDHB (112299141); succinate dehydrogenase (ubiquinone) cytochrome b560 subunit: SDHC (112298888); succinate dehydrogenase (ubiquinone) membrane anchor subunit: SDHD (112314355), 112319551.
9. Fumarate <=> (S)-Malate. (S)-Malate <=> Fumarate + H2O (R01082, EC 4.2.1.2). Catalysed by fumarate hydratase, class II: FH (112318845).
10. (S)-Malate <=> Oxaloacetate. (S)-Malate + NAD+ <=> Oxaloacetate + NADH + H+ (R00342, EC 1.1.1.37). Catalysed by malate dehydrogenase: MDH1 (112297883); malate dehydrogenase: MDH2 (112314910).

Pyruvate oxidation, pyruvate => acetyl-CoA (module M00307, complete in this genome):
1. Pyruvate + Thiamin diphosphate => 2-(alpha-Hydroxyethyl)thiamine diphosphate. Pyruvate + Thiamin diphosphate <=> 2-(alpha-Hydroxyethyl)thiamine diphosphate + CO2 (R00014, EC 1.2.4.1). Catalysed by pyruvate dehydrogenase E1 component subunit alpha: PDHA1 (112313353), PDHA2 (112317856); pyruvate dehydrogenase E1 component subunit beta: PDHB (112301271).
2. 2-(alpha-Hydroxyethyl)thiamine diphosphate + Enzyme N6-(lipoyl)lysine <=> [Dihydrolipoyllysine-residue acetyltransferase] S-acetyldihydrolipoyllysine + Thiamin diphosphate (R03270, EC 1.2.4.1). Catalysed by pyruvate dehydrogenase E1 component subunit alpha: PDHA1, PDHA2; pyruvate dehydrogenase E1 component subunit beta: PDHB.
3. [Dihydrolipoyllysine-residue acetyltransferase] S-acetyldihydrolipoyllysine <=> Acetyl-CoA + Enzyme N6-(dihydrolipoyl)lysine. Acetyl-CoA + Enzyme N6-(dihydrolipoyl)lysine <=> CoA + [Dihydrolipoyllysine-residue acetyltransferase] S-acetyldihydrolipoyllysine (R02569, EC 2.3.1.12). Catalysed by pyruvate dehydrogenase E2 component (dihydrolipoyllysine-residue acetyltransferase): DLAT (112314289).
* Alternative to steps 1-3: Pyruvate => Acetyl-CoA. Pyruvate + CoA + NAD+ <=> Acetyl-CoA + CO2 + NADH + H+ (R00209, EC 1.2.1.104). Catalysed by pyruvate dehydrogenase E1 component subunit alpha: PDHA1, PDHA2; pyruvate dehydrogenase E1 component subunit beta: PDHB; dihydrolipoyl dehydrogenase: DLD; pyruvate dehydrogenase E2 component (dihydrolipoyllysine-residue acetyltransferase): DLAT.
4. Enzyme N6-(dihydrolipoyl)lysine <=> Enzyme N6-(lipoyl)lysine. Reaction R07618 (DLD), as in step 6 of module M00009.

Further reactions:
* Acetyl-CoA + Oxaloacetate <=> Citrate. ATP + Citrate + CoA <=> ADP + Orthophosphate + Acetyl-CoA + Oxaloacetate (R00352, EC 2.3.3.8). Catalysed by ATP citrate (pro-S)-lyase: ACLY (112298553).
* Oxaloacetate => Phosphoenolpyruvate. GTP + Oxaloacetate <=> GDP + Phosphoenolpyruvate + CO2 (R00431, EC 4.1.1.32). Catalysed by phosphoenolpyruvate carboxykinase (GTP): PCK2 (112301208), PCK1 (112303849).
* Oxaloacetate => Phosphoenolpyruvate. ITP + Oxaloacetate <=> IDP + Phosphoenolpyruvate + CO2 (R00726, EC 4.1.1.32). Catalysed by phosphoenolpyruvate carboxykinase (GTP): PCK2, PCK1.
* Pyruvate => Oxaloacetate. ATP + Pyruvate + HCO3- <=> ADP + Orthophosphate + Oxaloacetate (R00344, EC 6.4.1.1). Catalysed by pyruvate carboxylase: PC (112317053).

Modules complete in this genome:
* Citrate cycle, first carbon oxidation, oxaloacetate => 2-oxoglutarate (M00010)
* Citrate cycle, second carbon oxidation, 2-oxoglutarate => oxaloacetate (M00011)
* Gluconeogenesis, oxaloacetate => fructose-6P (M00003)
* Citrate cycle (TCA cycle, Krebs cycle) (M00009)
* Pyruvate oxidation, pyruvate => acetyl-CoA (M00307)
